One subsystem of EMBL GEMs Curvibacter delicatus NBRC 14919, a genome-scale metabolic model of Curvibacter delicatus NBRC 14919: 3 reactions and 1 gene.
The model file names no subsystems; reactions are grouped by the subsystem or pathway that their identifiers have in BiGG, VMH, KEGG or MetaCyc, so a group may be only a fragment of its pathway.

- Cyanate [extracellular space] + H+ [extracellular space] -> Cyanate [cytosol] + H+ [cytosol]. Cyanate transport via proton symport, no gene assigned.
- D-Galactarate [extracellular space] + H+ [extracellular space] <-> D-Galactarate [cytosol] + H+ [cytosol]. D-galactarte transport via proton symport, reversible, no gene assigned.
- H+ [extracellular space] + Phenylpropanoate [extracellular space] <-> H+ [cytosol] + Phenylpropanoate [cytosol]. 3-phenylpropionate transport via proton symport, reversible, encoded by WP_066703151.1.

Subsystem: Putative Transporters